Adenosylcobalamin biosynthesis in Rubricella aquisinus

Class: Cofactor biosynthesis. Proteins placed by automatic annotation (unreviewed entries).

Sub-pathway: adenosylcobalamin from cob(II)yrinate a,c-diamide
Step 2 of 7: corrinoid adenosyltransferase (EC 2.5.1.17). Genes: FHS89_001330 (A0A840WVV1), FHS89_000994 (A0A840WXA4)
  2 cob(II)alamin + reduced [electron-transfer flavoprotein] + 2 ATP = 2 adenosylcob(III)alamin + 2 triphosphate + oxidized [electron-transfer flavoprotein] + 3 H(+) [RHEA:28671]
  2 cob(II)yrinate a,c diamide + reduced [electron-transfer flavoprotein] + 2 ATP = 2 adenosylcob(III)yrinate a,c-diamide + 2 triphosphate + oxidized [electron-transfer flavoprotein] + 3 H(+) [RHEA:11528]
Step 5 of 7: adenosylcobinamide-phosphate guanylyltransferase (EC 2.7.7.62); adenosylcobinamide kinase (EC 2.7.1.156). Genes: FHS89_002992 (A0A840WPG6)
  adenosylcob(III)inamide phosphate + GTP + H(+) = adenosylcob(III)inamide-GDP + diphosphate [RHEA:22712]
  adenosylcob(III)inamide + ATP = adenosylcob(III)inamide phosphate + ADP + H(+) [RHEA:15769]
  adenosylcob(III)inamide + GTP = adenosylcob(III)inamide phosphate + GDP + H(+) [RHEA:15765]
Step 7 of 7: adenosylcobinamide-GDP ribazoletransferase (EC 2.7.8.26). Genes: cobS (FHS89_001423, A0A840WLK7)
  alpha-ribazole + adenosylcob(III)inamide-GDP = adenosylcob(III)alamin + GMP + H(+) [RHEA:16049]
  alpha-ribazole 5'-phosphate + adenosylcob(III)inamide-GDP = adenosylcob(III)alamin 5'-phosphate + GMP + H(+) [RHEA:23560]

Not placed at a step:
Other members. Genes: cobQ (FHS89_000995, A0A840WZ85), cobD (FHS89_000997, A0A840X2U1)
